MapMan bin: Photosynthesis > photophosphorylation > cytochrome b6/f complex > assembly > CCS cytochrome f/c6 maturation system (system II) > assembly factor (Ccs1/CcsB)
Species: Olea europaea
Database: MapMan bin assignment (PLAZA 5.0)
Identifier: 1.1.2.9.2.2
Parent bin: Photosynthesis > photophosphorylation > cytochrome b6/f complex > assembly > CCS cytochrome f/c6 maturation system (system II)

Genes assigned to this bin (1):
- Oeu021892.1
